Organism: Alicycliphilus denitrificans K601. Proteins placed by automatic annotation (unreviewed entries).

Other members. Genes: efp (Alide2_1676, F4G405)

Pathway: polypeptide chain elongation (protein biosynthesis) in Alicycliphilus denitrificans K601.
